Bacterial secretion system - Photorhabdus thracensis
KEGG pathway ptt03070
Organism: Photorhabdus thracensis (Prokaryotes > Bacteria > Enterobacteria > Photorhabdus)
Projected from a reference pathway through KEGG orthologs, so not all of it need apply to this organism.
Class: Environmental Information Processing > Membrane transport

Gram-negative bacteria secrete a wide range of proteins whose functions include biogenesis of organelles, such as pilli and flagella, nutrient acquisition, virulence, and efflux of drugs and other toxins. Six distinct secretion systems have been shown to mediate protein export through the inner and outer membranes of Gram-negative bacteria. These pathways are highly conserved throughout the Gram-negative bacterial species. In Gram-positive bacteria, secreted proteins are commonly translocated across the single membrane by the Sec pathway or the two-arginine (Tat) pathway.

[Genes]
VY86_13680: membrane protein [K12340]
VY86_18260: membrane protein [K12340]
VY86_02375: type III export protein pscF [K03221]
VY86_02310: type III secretion protein [K04056]
VY86_02315: hypothetical protein [K04057]
VY86_02285: type III secretion protein [K04059]
VY86_02360: secretin [K03219]
VY86_02300: type III secretion protein [K04058]
VY86_02395: preproteins translocase J [K03222]
ssaR (VY86_02325): type III secretion system protein SsaR [K03226]
VY86_02330: preprotein translocase S [K03227]
VY86_02335: preprotein translocase T [K03228]
VY86_02340: preprotein translocase U [K03229]
VY86_02275: Low calcium response locus protein D [K03230]
fliI (VY86_02305): ATP synthase [K03224; EC 7.4.2.8]
VY86_02320: type III secretion protein [K03225]
VY86_02405: type III secretion system protein [K03223]
secD (VY86_02480): preprotein translocase subunit SecD [K03072]
VY86_02475: preprotein translocase subunit SecF [K03074]
secE (VY86_05945): preprotein translocase subunit SecE [K03073]
VY86_10330: preprotein translocase subunit SecG [K03075]
secY (VY86_06850): preprotein translocase subunit SecY [K03076]
yajC (VY86_02485): preprotein translocase subunit YajC [K03210]
VY86_07975: membrane protein insertase [K03217]
secA (VY86_14975): preprotein translocase subunit SecA [K03070; EC 7.4.2.8]
VY86_14970: secretion protein [K13301]
VY86_12940: cell division protein FtsY [K03110]
VY86_07720: preprotein translocase subunit SecB [K03071]
VY86_01560: signal recognition particle [K03106; EC 3.6.5.4]
VY86_10935: preprotein translocase subunit TatA [K03116]
VY86_10940: preprotein translocase subunit TatB [K03117]
VY86_10945: twin-arginine protein translocation system subunit TatC [K03118]
VY86_09630: hemolysin activation protein [K11017]
VY86_09625: hemolysin activation protein [K11016]
VY86_00045: type IV secretion protein Rhs [K11904]
VY86_00995: type IV secretion protein Rhs [K11904]
VY86_01070: type VI secretion protein [K11904]
VY86_03360: type IV secretion protein Rhs [K11904]
VY86_06360: hypothetical protein [K11904]
VY86_09860: type IV secretion protein Rhs [K11904]
VY86_10055: type IV secretion protein Rhs [K11904]
VY86_11855: type IV secretion protein Rhs [K11904]
VY86_19675: hypothetical protein [K11904]
VY86_20475: Vrg family protein [K11904]
VY86_21035: Vrg family protein [K11904]
VY86_21390: type IV secretion protein Rhs [K11904]
VY86_22325: type IV secretion protein Rhs [K11904]
VY86_22365: type IV secretion protein Rhs [K11904]
VY86_00055: Hcp family T6SS protein CtsH1 [K11903]
VY86_03350: Hcp family T6SS protein CtsH1 [K11903]
VY86_10140: major exported protein [K11903]
VY86_11370: hypothetical protein [K11903]
VY86_19655: hypothetical protein [K11903]
VY86_22375: Hcp family T6SS protein CtsH1 [K11903]
VY86_03415: type VI secretion protein [K11906]
VY86_10100: type VI secretion protein [K11906]
VY86_11335: hypothetical protein [K11906]
VY86_11795: type VI secretion protein [K11906]
VY86_22265: type VI secretion protein [K11906]
VY86_03395: type VI secretion protein VasK [K11891]
VY86_09870: type VI secretion protein IcmF [K11891]
VY86_10065: type VI secretion protein IcmF [K11891]
VY86_11350: hypothetical protein [K11891]
VY86_11810: type VI secretion protein VasK [K11891]
VY86_19710: hypothetical protein [K11891]
VY86_22285: type VI secretion protein VasK [K11891]
VY86_22330: type VI secretion protein VasK [K11891]
VY86_00065: type VI secretion protein ImpK [K11892]
VY86_03340: type VI secretion protein ImpK [K11892]
VY86_10090: membrane protein [K11892]
VY86_11345: hypothetical protein [K11892]
VY86_11865: hypothetical protein [K11892]
VY86_19705: membrane protein [K11892]
VY86_22385: type VI secretion protein ImpK [K11892]
VY86_00050: ATPase [K11907]
VY86_03355: ATPase [K11907]
VY86_10085: Clp protease ClpV [K11907]
VY86_14025: molecular chaperone [K11907]
VY86_19715: ATPase [K11907]
VY86_22370: ATPase [K11907]

[Compounds on the reference map, across all species]
ATP
